Pathway: Benzoate degradation - Streptococcus pneumoniae INV200 (serotype 14)
KEGG pathway snv00362
Organism: Streptococcus pneumoniae INV200 (serotype 14) (Prokaryotes > Bacteria > Bacilli > Streptococcus)
Derived from the reference map by orthology, which does not show that the pathway is active here.
Class: Metabolism > Xenobiotics biodegradation and metabolism

[Reactions]
Catechol => 2-Hydroxymuconate semialdehyde. Catechol + Oxygen <=> 2-Hydroxymuconate semialdehyde (R00816, EC 1.13.11.2). Catalysed by catechol 2,3-dioxygenase: SPNINV200_00650.
2-Hydroxymuconate <=> gamma-Oxalocrotonate (R03966, EC 5.3.2.6). Catalysed by 4-oxalocrotonate tautomerase: SPNINV200_09370.
3-Sulfocatechol => 2-Hydroxymuconate. 3-Sulfocatechol + Oxygen + H2O <=> 2-Hydroxymuconate + Sulfite (R07795, EC 1.13.11.2). Catalysed by catechol 2,3-dioxygenase: SPNINV200_00650.

[Compounds on the reference map, across all species]
Pyruvate; Acetyl-CoA; Oxaloacetate; Acetaldehyde; Catechol; Succinyl-CoA; Phenol; 4-Hydroxybenzoate; Benzoate; 2,3-Dihydroxybenzoate; 3,4-Dihydroxybenzoate; Acetoacetyl-CoA; Benzoyl-CoA; Glutaryl-CoA; Hydroquinone; 3-Hydroxybenzoate; 2-Hydroxy-2,4-pentadienoate; 2,5-Dihydroxybenzoate; 2-Hydroxymuconate semialdehyde; 3-Oxoadipate; Crotonoyl-CoA; Pimeloyl-CoA; (S)-3-Hydroxybutanoyl-CoA; 3-Carboxy-cis,cis-muconate; 2-Carboxy-2,5-dihydro-5-oxofuran-2-acetate; Benzene; Resorcinol; 2-Maleylacetate; 3-Oxoadipyl-CoA; Glutaconyl-1-CoA; cis,cis-Muconate; 2-Hydroxymuconate; 4-Methoxybenzoate; Benzene-1,2,4-triol; 4-Hydroxybenzoyl-CoA; gamma-Oxalocrotonate; 2-Oxo-2,3-dihydrofuran-5-acetate; 4-Hydroxy-2-oxopentanoate; 2-Pyrone-4,6-dicarboxylate; 3-Hydroxy-cis,cis-muconate; 4-Oxocyclohexanecarboxylate; cis-1,2-Dihydrobenzene-1,2-diol; 4-Carboxy-4-hydroxy-2-oxoadipate; (1E,3E)-4-Hydroxybuta-1,3-diene-1,2,4-tricarboxylate; trans-4-Hydroxycyclohexanecarboxylate; (1E)-4-Oxobut-1-ene-1,2,4-tricarboxylate; 3-Carboxy-2-hydroxymuconate semialdehyde; 4-Carboxy-2-hydroxymuconate semialdehyde; 3-Carboxy-2,5-dihydro-5-oxofuran-2-acetate; 2-Hydroxy-2-hydropyrone-4,6-dicarboxylate; Parapyruvate; 4-Methylene-2-oxoglutarate; (1R,6S)-1,6-Dihydroxycyclohexa-2,4-diene-1-carboxylate; Cyclohexa-1,5-diene-1-carbonyl-CoA; 2-Aminobenzenesulfonate; 3-Sulfocatechol; 3-Hydroxypimeloyl-CoA; 3-Oxopimeloyl-CoA; 6-Carboxyhex-2-enoyl-CoA; 6-Hydroxycyclohex-1-ene-1-carbonyl-CoA; Cyclohexa-2,5-diene-1-carbonyl-CoA; Cyclohexa-1,4-diene-1-carbonyl-CoA; Cyclohex-1-ene-1-carbonyl-CoA; 2-Hydroxycyclohexane-1-carbonyl-CoA; 2-Oxocyclohexane-1-carbonyl-CoA; 6-Oxocyclohex-1-ene-1-carbonyl-CoA; Cyclohexane-1-carboxylate; Cyclohexane-1-carbonyl-CoA; 5-Carboxy-2-pentenoyl-CoA; (S)-5-Oxo-2,5-dihydrofuran-2-acetate; 3,4-Didehydroadipyl-CoA; 3,4-Didehydroadipyl-CoA semialdehyde; 2,3-Epoxy-2,3-dihydrobenzoyl-CoA; 2,6-Dihydroxybenzoate; cis-4-Hydroxycyclohexane-1-carboxylate; 4-Oxocyclohex-2-ene-1-carboxylate; 4-Oxocyclohex-2,5-dienecarboxylate

[Related pathways]
Glycolysis / Gluconeogenesis; Citrate cycle (TCA cycle); Folate biosynthesis
